D-glucarate degradation in Devosia riboflavina

Class: Carbohydrate acid metabolism. Proteins placed by automatic annotation (unreviewed entries).

Sub-pathway: 2,5-dioxopentanoate from D-glucarate
Step 2 of 2: 5-dehydro-4-deoxyglucarate dehydratase (EC 4.2.1.41). Genes: JP75_10425 (A0A087M340)
  5-dehydro-4-deoxy-D-glucarate + H(+) = 2,5-dioxopentanoate + CO2 + H2O [RHEA:24608]
